[2Fe-2S] iron-sulfur cluster biosynthesis in Penicillium nalgiovense
Subsystem of Pnalgiovense (Penicillium-GEMs), a genome-scale metabolic model of Penicillium nalgiovense. It holds 3 reactions and 3 genes.
The model file names no subsystems; reactions are grouped by the subsystem or pathway that their identifiers have in BiGG, VMH, KEGG or MetaCyc, so a group may be only a fragment of its pathway.

- a [chaperone-ATP]-[co-chaperone]-[scaffold protein-(2Fe-2S)] complex + an apo-iron-sulfur protein -> phosphate + an [Fe-S cluster biosynthesis co-chaperone] + a [chaperone-ADP]-[disordered-form scaffold protein] complex + an [2Fe-2S] cluster protein in the CCO-CYTOSOL. no name ENZRXN-21616, encoded by PENSP3T00000009464.
- ATP + a [chaperone-ADP]-[disordered-form scaffold protein] complex -> an [Fe-S cluster biosynthesis chaperone]-ATP + a [disordered-form [Fe-S] cluster scaffold protein] + ADP in the CCO-CYTOSOL. no name ENZRXN-21617, encoded by PENSP3T00000011177.
- L-cysteine + an [L-cysteine desulfurase] -> an S-sulfanyl-[L-cysteine desulfurase] + L-alanine in the CCO-CYTOSOL. no name ENZRXN-23145, encoded by PENSP3T00000007770.

Genes: PENSP3T00000009464, PENSP3T00000011177, PENSP3T00000007770